Organism: Pseudomonas fulva 12-X. Proteins placed by automatic annotation (unreviewed entries).

Member: anhydro-N-acetylmuramic acid kinase (EC 2.7.1.170). Genes: anmK (Psefu_0619, F6AJ87)
  1,6-anhydro-N-acetyl-beta-muramate + ATP + H2O = N-acetyl-D-muramate 6-phosphate + ADP + H(+) [RHEA:24952]
Member: UDP-N-acetylmuramate L-alanyl-gamma-D-glutamyl-meso-2,6-diaminoheptanedioate ligase (EC 6.3.2.45). Genes: mpl (Psefu_0749, F6A839)
  UDP-N-acetyl-alpha-D-muramate + L-alanyl-gamma-D-glutamyl-meso-2,6-diaminopimelate + ATP = UDP-N-acetyl-alpha-D-muramoyl-L-alanyl-gamma-D-glutamyl-meso-2,6-diaminopimelate + ADP + phosphate + H(+) [RHEA:29563]
Other members. Genes: nagZ (Psefu_2909, F6AIY8)

Pathway: peptidoglycan recycling (cell wall biogenesis) in Pseudomonas fulva 12-X.
